Glycerophospholipid metabolism in Klebsiella aerogenes G7 (part 2 of 2)
Subsystem of AGORA2 Klebsiella aerogenes G7, a genome-scale metabolic model of Klebsiella aerogenes G7, version 2.01. It holds 190 reactions and 32 genes.
Reactions are grouped by the subsystem they have in other AGORA2 strains.

reaction | equation | compartment | EC | gene rule | PMID
PSDAI15: anteisopentadecanoyl-phosphatidylserine decarboxylase | H+ + Phosphatidylserine (12-methyl-tetradecanoyl, anteiso-C15) => CO2 + Phosphatidylethanolamine (12-methyl-tetradecanoyl, anteiso-C15) | cytoplasm | 4.1.1.65 | Klebsiella_aerogenes_G7__.RAST.CDS.3601 | -
G3PATAI17: anteisoheptadecanoyl-glycerol-3-phosphate O-acyltransferase | fa12coa,Anteiso-C17:0 CoA Anteisoheptadecanoyl-CoA + Glycerol 3-phosphate => 1-anteisoheptadecanoyl-sn-glycerol 3-phosphate (14-methyl-hexadecanoyl, anteiso-C17) + CoA | cytoplasm | 2.3.1.15 | Klebsiella_aerogenes_G7__.RAST.CDS.3723 or (Klebsiella_aerogenes_G7__.RAST.CDS.4666 and Klebsiella_aerogenes_G7__.RAST.CDS.2080) | -
ACOAAGPATAI17: anteisoheptadecanoyl-1-acylglycerol-3-phosphate O-acyltransferase | 1-anteisoheptadecanoyl-sn-glycerol 3-phosphate (14-methyl-hexadecanoyl, anteiso-C17) + fa12coa,Anteiso-C17:0 CoA Anteisoheptadecanoyl-CoA => CoA + 1,2-dianteisoheptadecanoyl-sn-glycerol 3-phosphate (14-methyl-hexadecanoyl, anteiso-C17) | cytoplasm | 2.3.1.51 | Klebsiella_aerogenes_G7__.RAST.CDS.4694 | -
DASYNAI17: anteisoheptadecanoyl-phosphatidate cytidylyltransferase | CTP + H+ + 1,2-dianteisoheptadecanoyl-sn-glycerol 3-phosphate (14-methyl-hexadecanoyl, anteiso-C17) => CDP-1,2-dianteisoheptadecanoylglycerol (14-methyl-hexadecanoyl, anteiso-C17) + Diphosphate | cytoplasm | 2.7.7.41 | Klebsiella_aerogenes_G7__.RAST.CDS.3067 | -
PGSAAI17: anteisoheptadecanoyl-CDPdiacylglycerolsn-glycerol-3-phosphate 3-phosphatidyltransferase | CDP-1,2-dianteisoheptadecanoylglycerol (14-methyl-hexadecanoyl, anteiso-C17) + Glycerol 3-phosphate => CMP + H+ + Phosphatidylglycerophosphate (14-methyl-hexadecanoyl, anteiso-C17) | cytoplasm | 2.7.8.5 | Klebsiella_aerogenes_G7__.RAST.CDS.663 | -
PGPPAI17: anteisoheptadecanoyl-Phosphatidylglycerophosphate phosphohydrolase | H2O + Phosphatidylglycerophosphate (14-methyl-hexadecanoyl, anteiso-C17) => Phosphatidylglycerol (14-methyl-hexadecanoyl, anteiso-C17) + phosphate | cytoplasm | 3.1.3.27 | Klebsiella_aerogenes_G7__.RAST.CDS.2890 or Klebsiella_aerogenes_G7__.RAST.CDS.1040 | -
PSSAAI17: anteisoheptadecanoyl-CDPdiacylglycerol-serine O-phosphatidyltransferase | CDP-1,2-dianteisoheptadecanoylglycerol (14-methyl-hexadecanoyl, anteiso-C17) + L-serine => CMP + H+ + Phosphatidylserine (14-methyl-hexadecanoyl, anteiso-C17) | cytoplasm | 2.7.8.8 | Klebsiella_aerogenes_G7__.RAST.CDS.5274 | -
PSDAI17: anteisoheptadecanoyl-phosphatidylserine decarboxylase | H+ + Phosphatidylserine (14-methyl-hexadecanoyl, anteiso-C17) => CO2 + Phosphatidylethanolamine (14-methyl-hexadecanoyl, anteiso-C17) | cytoplasm | 4.1.1.65 | Klebsiella_aerogenes_G7__.RAST.CDS.3601 | -
G3PATI14: isotetradecanoyl-glycerol-3-phosphate O-acyltransferase | Glycerol 3-phosphate + H+ + fa1coa,Iso-C14:0 CoA Isotetradecanoyl-CoA => 1-isotetradecanoyl-sn-glycerol 3-phosphate (12-methyl-tridecanoyl, iso-C14) + CoA | cytoplasm | 2.3.1.15 | Klebsiella_aerogenes_G7__.RAST.CDS.3723 or (Klebsiella_aerogenes_G7__.RAST.CDS.2080 and Klebsiella_aerogenes_G7__.RAST.CDS.4666) | -
ACOAAGPATI14: isotetradecanoyl-1-acylglycerol-3-phosphate O-acyltransferase | 1-isotetradecanoyl-sn-glycerol 3-phosphate (12-methyl-tridecanoyl, iso-C14) + fa1coa,Iso-C14:0 CoA Isotetradecanoyl-CoA => CoA + H+ + 1,2-diisotetradecanoyl-sn-glycerol 3-phosphate (12-methyl-tridecanoyl, iso-C14) | cytoplasm | 2.3.1.51 | Klebsiella_aerogenes_G7__.RAST.CDS.4694 | -
DASYNI14: isotetradecanoyl-phosphatidate cytidylyltransferase | CTP + H+ + 1,2-diisotetradecanoyl-sn-glycerol 3-phosphate (12-methyl-tridecanoyl, iso-C14) => CDP-1,2-diisotetradecanoylglycerol (12-methyl-tridecanoyl, iso-C14) + Diphosphate | cytoplasm | 2.7.7.41 | Klebsiella_aerogenes_G7__.RAST.CDS.3067 | -
PGSAI14: isotetradecanoyl-CDPdiacylglycerolsn-glycerol-3-phosphate 3-phosphatidyltransferase | CDP-1,2-diisotetradecanoylglycerol (12-methyl-tridecanoyl, iso-C14) + Glycerol 3-phosphate => CMP + H+ + Phosphatidylglycerophosphate (12-methyltridecanoyl, iso-C14) | cytoplasm | 2.7.8.5 | Klebsiella_aerogenes_G7__.RAST.CDS.663 | -
PGPPI14: isotetradecanoyl-Phosphatidylglycerophosphate phosphohydrolase | H2O + Phosphatidylglycerophosphate (12-methyltridecanoyl, iso-C14) => Phosphatidylglycerol (12-methyltridecanoyl, iso-C14) + phosphate | cytoplasm | 3.1.3.27 | Klebsiella_aerogenes_G7__.RAST.CDS.2890 or Klebsiella_aerogenes_G7__.RAST.CDS.1040 | -
PSSAI14: isotetradecanoyl-CDPdiacylglycerol-serine O-phosphatidyltransferase | CDP-1,2-diisotetradecanoylglycerol (12-methyl-tridecanoyl, iso-C14) + L-serine => CMP + H+ + Phosphatidylserine (12-methyl-tridecanoyl, iso-C14) | cytoplasm | 2.7.8.8 | Klebsiella_aerogenes_G7__.RAST.CDS.5274 | -
PSDI14: isotetradecanoyl-phosphatidylserine decarboxylase | H+ + Phosphatidylserine (12-methyl-tridecanoyl, iso-C14) => CO2 + Phosphatidylethanolamine (12-methyl-tridecanoyl, iso-C14) | cytoplasm | 4.1.1.65 | Klebsiella_aerogenes_G7__.RAST.CDS.3601 | -
G3PATI15: isopentadecanoyl-glycerol-3-phosphate O-acyltransferase | Glycerol 3-phosphate + H+ + fa3coa,Iso-C15:0 CoA Isopentadecanoyl-CoA => 1-isopentadecanoyl-sn-glycerol 3-phosphate (13-methyl-tetradecanoyl, iso-C15) + CoA | cytoplasm | 2.3.1.15 | Klebsiella_aerogenes_G7__.RAST.CDS.3723 or (Klebsiella_aerogenes_G7__.RAST.CDS.2080 and Klebsiella_aerogenes_G7__.RAST.CDS.4666) | -
ACOAAGPATI15: isopentadecanoyl-1-acylglycerol-3-phosphate O-acyltransferase | 1-isopentadecanoyl-sn-glycerol 3-phosphate (13-methyl-tetradecanoyl, iso-C15) + fa3coa,Iso-C15:0 CoA Isopentadecanoyl-CoA => CoA + H+ + 1,2-diisopentadecanoyl-sn-glycerol 3-phosphate (13-methyl-tetradecanoyl, iso-C15) | cytoplasm | 2.3.1.51 | Klebsiella_aerogenes_G7__.RAST.CDS.4694 | -
DASYNI15: isopentadecanoyl-phosphatidate cytidylyltransferase | CTP + H+ + 1,2-diisopentadecanoyl-sn-glycerol 3-phosphate (13-methyl-tetradecanoyl, iso-C15) => CDP-1,2-diisopentadecanoylglycerol (13-methyl-tetradecanoyl, iso-C15) + Diphosphate | cytoplasm | 2.7.7.41 | Klebsiella_aerogenes_G7__.RAST.CDS.3067 | -
PGSAI15: isopentadecanoyl-CDPdiacylglycerolsn-glycerol-3-phosphate 3-phosphatidyltransferase | CDP-1,2-diisopentadecanoylglycerol (13-methyl-tetradecanoyl, iso-C15) + Glycerol 3-phosphate => CMP + H+ + Phosphatidylglycerophosphate (13-methyltetradecanoyl, iso-C15) | cytoplasm | 2.7.8.5 | Klebsiella_aerogenes_G7__.RAST.CDS.663 | -
PGPPI15: isopentadecanoyl-Phosphatidylglycerophosphate phosphohydrolase | H2O + Phosphatidylglycerophosphate (13-methyltetradecanoyl, iso-C15) => Phosphatidylglycerol (13-methyltetradecanoyl, iso-C15) + phosphate | cytoplasm | 3.1.3.27 | Klebsiella_aerogenes_G7__.RAST.CDS.2890 or Klebsiella_aerogenes_G7__.RAST.CDS.1040 | -
PSSAI15: isopentadecanoyl-CDPdiacylglycerol-serine O-phosphatidyltransferase | CDP-1,2-diisopentadecanoylglycerol (13-methyl-tetradecanoyl, iso-C15) + L-serine => CMP + H+ + Phosphatidylserine (13-methyl-tetradecanoyl, iso-C15) | cytoplasm | 2.7.8.8 | Klebsiella_aerogenes_G7__.RAST.CDS.5274 | -
PSDI15: isopentadecanoyl-phosphatidylserine decarboxylase | H+ + Phosphatidylserine (13-methyl-tetradecanoyl, iso-C15) => CO2 + Phosphatidylethanolamine (13-methyl-tetradecanoyl, iso-C15) | cytoplasm | 4.1.1.65 | Klebsiella_aerogenes_G7__.RAST.CDS.3601 | -
G3PATI16: isohexadecanoyl-glycerol-3-phosphate O-acyltransferase | Glycerol 3-phosphate + H+ + fa6coa,Iso-C16:0 CoA Isohexadecanoyl-CoA => 1-isohexadecanoyl-sn-glycerol 3-phosphate (14-methyl-pentadecanoyl, iso-C16) + CoA | cytoplasm | 2.3.1.15 | Klebsiella_aerogenes_G7__.RAST.CDS.3723 or (Klebsiella_aerogenes_G7__.RAST.CDS.2080 and Klebsiella_aerogenes_G7__.RAST.CDS.4666) | -
ACOAAGPATI16: isohexadecanoyl-1-acylglycerol-3-phosphate O-acyltransferase | 1-isohexadecanoyl-sn-glycerol 3-phosphate (14-methyl-pentadecanoyl, iso-C16) + fa6coa,Iso-C16:0 CoA Isohexadecanoyl-CoA => CoA + H+ + 1,2-diisohexadecanoyl-sn-glycerol 3-phosphate (14-methyl-pentadecanoyl, iso-C16) | cytoplasm | 2.3.1.51 | Klebsiella_aerogenes_G7__.RAST.CDS.4694 | -
DASYNI16: isohexadecanoyl-phosphatidate cytidylyltransferase | CTP + H+ + 1,2-diisohexadecanoyl-sn-glycerol 3-phosphate (14-methyl-pentadecanoyl, iso-C16) => CDP-1,2-diisohexadecanoylglycerol (14-methyl-pentadecanoyl, iso-C16) + Diphosphate | cytoplasm | 2.7.7.41 | Klebsiella_aerogenes_G7__.RAST.CDS.3067 | -
PGSAI16: isohexadecanoyl-CDPdiacylglycerolsn-glycerol-3-phosphate 3-phosphatidyltransferase | CDP-1,2-diisohexadecanoylglycerol (14-methyl-pentadecanoyl, iso-C16) + Glycerol 3-phosphate => CMP + H+ + Phosphatidylglycerophosphate (14-methylpentadecanoyl, iso-C16) | cytoplasm | 2.7.8.5 | Klebsiella_aerogenes_G7__.RAST.CDS.663 | -
PGPPI16: isohexadecanoyl-Phosphatidylglycerophosphate phosphohydrolase | H2O + Phosphatidylglycerophosphate (14-methylpentadecanoyl, iso-C16) => Phosphatidylglycerol (14-methylpentadecanoyl, iso-C16) + phosphate | cytoplasm | 3.1.3.27 | Klebsiella_aerogenes_G7__.RAST.CDS.2890 or Klebsiella_aerogenes_G7__.RAST.CDS.1040 | -
PSSAI16: isohexadecanoyl-CDPdiacylglycerol-serine O-phosphatidyltransferase | CDP-1,2-diisohexadecanoylglycerol (14-methyl-pentadecanoyl, iso-C16) + L-serine => CMP + H+ + Phosphatidylserine (14-methyl-pentadecanoyl, iso-C16) | cytoplasm | 2.7.8.8 | Klebsiella_aerogenes_G7__.RAST.CDS.5274 | -
PSDI16: isohexadecanoyl-phosphatidylserine decarboxylase | H+ + Phosphatidylserine (14-methyl-pentadecanoyl, iso-C16) => CO2 + Phosphatidylethanolamine (14-methyl-pentadecanoyl, iso-C16) | cytoplasm | 4.1.1.65 | Klebsiella_aerogenes_G7__.RAST.CDS.3601 | -
G3PATI17: isoheptadecanoyl-glycerol-3-phosphate O-acyltransferase | Glycerol 3-phosphate + fa11coa, Iso-C17:0 CoA Isoheptadecanoyl-CoA => 1-isoheptadecanoyl-sn-glycerol 3-phosphate (15-methyl-hexadecanoyl, iso-C17) + CoA | cytoplasm | 2.3.1.15 | Klebsiella_aerogenes_G7__.RAST.CDS.3723 or (Klebsiella_aerogenes_G7__.RAST.CDS.2080 and Klebsiella_aerogenes_G7__.RAST.CDS.4666) | -
ACOAAGPATI17: isoheptadecanoyl-1-acylglycerol-3-phosphate O-acyltransferase | 1-isoheptadecanoyl-sn-glycerol 3-phosphate (15-methyl-hexadecanoyl, iso-C17) + fa11coa, Iso-C17:0 CoA Isoheptadecanoyl-CoA => CoA + 1,2-diisoheptadecanoyl-sn-glycerol 3-phosphate (15-methyl-hexadecanoyl, iso-C17) | cytoplasm | 2.3.1.51 | Klebsiella_aerogenes_G7__.RAST.CDS.4694 | -
DASYNI17: isoheptadecanoyl-phosphatidate cytidylyltransferase | CTP + H+ + 1,2-diisoheptadecanoyl-sn-glycerol 3-phosphate (15-methyl-hexadecanoyl, iso-C17) => CDP-1,2-diisoheptadecanoylglycerol (15-methyl-hexadecanoyl, iso-C17) + Diphosphate | cytoplasm | 2.7.7.41 | Klebsiella_aerogenes_G7__.RAST.CDS.3067 | -
PGSAI17: isoheptadecanoyl-CDPdiacylglycerolsn-glycerol-3-phosphate 3-phosphatidyltransferase | CDP-1,2-diisoheptadecanoylglycerol (15-methyl-hexadecanoyl, iso-C17) + Glycerol 3-phosphate => CMP + H+ + Phosphatidylglycerophosphate (15-methyl-hexadecanoyl, iso-C17) | cytoplasm | 2.7.8.5 | Klebsiella_aerogenes_G7__.RAST.CDS.663 | -
PGPPI17: isoheptadecanoyl-Phosphatidylglycerophosphate phosphohydrolase | H2O + Phosphatidylglycerophosphate (15-methyl-hexadecanoyl, iso-C17) => Phosphatidylglycerol (15-methyl-hexadecanoyl, iso-C17) + phosphate | cytoplasm | 3.1.3.27 | Klebsiella_aerogenes_G7__.RAST.CDS.2890 or Klebsiella_aerogenes_G7__.RAST.CDS.1040 | -
PSSAI17: isoheptadecanoyl-CDPdiacylglycerol-serine O-phosphatidyltransferase | CDP-1,2-diisoheptadecanoylglycerol (15-methyl-hexadecanoyl, iso-C17) + L-serine => CMP + H+ + Phosphatidylserine (15-methyl-hexadecanoyl, iso-C17) | cytoplasm | 2.7.8.8 | Klebsiella_aerogenes_G7__.RAST.CDS.5274 | -
PSDI17: isoheptadecanoyl-phosphatidylserine decarboxylase | H+ + Phosphatidylserine (15-methyl-hexadecanoyl, iso-C17) => CO2 + Phosphatidylethanolamine (15-methyl-hexadecanoyl, iso-C17) | cytoplasm | 4.1.1.65 | Klebsiella_aerogenes_G7__.RAST.CDS.3601 | -
G3PD2: glycerol-3-phosphate dehydrogenase (NADP) | Glycerol 3-phosphate + NADP+ => Dihydroxyacetone phosphate + H+ + NADPH | cytoplasm | 1.1.1.94 | Klebsiella_aerogenes_G7__.RAST.CDS.4164 | -
G3PD5: glycerol-3-phosphate dehydrogenase (ubiquinone-8) | Glycerol 3-phosphate + Ubiquinone-8 => Dihydroxyacetone phosphate + Ubiquinol-8 | cytoplasm | 1.1.99.5 | Klebsiella_aerogenes_G7__.RAST.CDS.4339 or (Klebsiella_aerogenes_G7__.RAST.CDS.196 and Klebsiella_aerogenes_G7__.RAST.CDS.197) | -
G3PD6: glycerol-3-phosphate dehydrogenase (menaquinone-8) | Glycerol 3-phosphate + Menaquinone 8 => Dihydroxyacetone phosphate + Menaquinol 8 | cytoplasm | 1.1.99.5 | Klebsiella_aerogenes_G7__.RAST.CDS.4339 or (Klebsiella_aerogenes_G7__.RAST.CDS.197 and Klebsiella_aerogenes_G7__.RAST.CDS.196) | -
G3PD7: glycerol-3-phosphate dehydrogenase (demethylmenaquinone-8) | 2-Demethylmenaquinone 8 + Glycerol 3-phosphate => 2-Demethylmenaquinol 8 + Dihydroxyacetone phosphate | cytoplasm | 1.1.99.5 | Klebsiella_aerogenes_G7__.RAST.CDS.4339 or (Klebsiella_aerogenes_G7__.RAST.CDS.197 and Klebsiella_aerogenes_G7__.RAST.CDS.196) | -
G3PD8i: glycerol 3 phosphate dehydrogenase FAD irreversible | FAD + Glycerol 3-phosphate => Dihydroxyacetone phosphate + FADH2 | cytoplasm | - | Klebsiella_aerogenes_G7__.RAST.CDS.196 or Klebsiella_aerogenes_G7__.RAST.CDS.4339 or Klebsiella_aerogenes_G7__.RAST.CDS.197 | -
PSSA140: Phosphatidylserine syntase (n-C14:0) | CDP-1,2-ditetradecanoylglycerol + L-serine => CMP + H+ + phosphatidylserine (ditetradecanoyl, n-C14:0) | cytoplasm | 2.7.8.8 | Klebsiella_aerogenes_G7__.RAST.CDS.5274 | -
PSD140: Phosphatidylserine decarboxylase (n-C14:0) | H+ + phosphatidylserine (ditetradecanoyl, n-C14:0) => CO2 + phosphatidylethanolamine (ditetradecanoyl, n-C14:0) | cytoplasm | 4.1.1.65 | Klebsiella_aerogenes_G7__.RAST.CDS.3601 | -
DAGK120: diacylglycerol kinase (n-C12:0) | 1,2-Diacyl-sn-glycerol (didodecanoyl, n-C12:0) + ATP => ADP + H+ + 1,2-didodecanoyl-sn-glycerol 3-phosphate | cytoplasm | 2.7.1.107 | Klebsiella_aerogenes_G7__.RAST.CDS.3722 | -
DAGK140: diacylglycerol kinase (n-C14:0) | 1,2-Diacyl-sn-glycerol (ditetradecanoyl, n-C14:0) + ATP => ADP + H+ + 1,2-ditetradecanoyl-sn-glycerol 3-phosphate | cytoplasm | 2.7.1.107 | Klebsiella_aerogenes_G7__.RAST.CDS.3722 | -
DAGK141: diacylglycerol kinase (n-C14:1) | 1,2-Diacyl-sn-glycerol (ditetradec-7-enoyl, n-C14:1) + ATP => ADP + H+ + 1,2-ditetradec-7-enoyl-sn-glycerol 3-phosphate | cytoplasm | 2.7.1.107 | Klebsiella_aerogenes_G7__.RAST.CDS.3722 | -
DAGK160: diacylglycerol kinase (n-C16:0) | 1,2-Diacyl-sn-glycerol (dihexadecanoyl, n-C16:0) + ATP => ADP + H+ + 1,2-dihexadecanoyl-sn-glycerol 3-phosphate | cytoplasm | 2.7.1.107 | Klebsiella_aerogenes_G7__.RAST.CDS.3722 | -
DAGK161: diacylglycerol kinase (n-C16:1) | 1,2-Diacyl-sn-glycerol (dihexadec-9-enoyl, n-C16:1) + ATP => ADP + H+ + 1,2-dihexadec-9-enoyl-sn-glycerol 3-phosphate | cytoplasm | 2.7.1.107 | Klebsiella_aerogenes_G7__.RAST.CDS.3722 | -
DAGK180: diacylglycerol kinase (n-C18:0) | 1,2-Diacyl-sn-glycerol (dioctadecanoyl, n-C18:0) + ATP => ADP + H+ + 1,2-dioctadecanoyl-sn-glycerol 3-phosphate | cytoplasm | 2.7.1.107 | Klebsiella_aerogenes_G7__.RAST.CDS.3722 | -
DAGK181: diacylglycerol kinase (n-C18:1) | 1,2-Diacyl-sn-glycerol (dioctadec-11-enoyl, n-C18:1) + ATP => ADP + H+ + 1,2-dioctadec-11-enoyl-sn-glycerol 3-phosphate | cytoplasm | 2.7.1.107 | Klebsiella_aerogenes_G7__.RAST.CDS.3722 | -
GPDDA1: Glycerophosphodiester Phosphodiesterase (Glycerophosphocholine) | sn-Glycero-3-phosphocholine + H2O => Choline + Glycerol 3-phosphate + H+ | cytoplasm | 3.1.4.2, 3.1.4.46 | Klebsiella_aerogenes_G7__.RAST.CDS.3015 or Klebsiella_aerogenes_G7__.RAST.CDS.4322 or Klebsiella_aerogenes_G7__.RAST.CDS.199 | -
IAHDGK: anteisoheptadecanoyl-Diacylglycerol kinase | 1,2-Dianteisoheptadecanoyl-sn-glycerol + ATP => ADP + H+ + 1,2-dianteisoheptadecanoyl-sn-glycerol 3-phosphate (14-methyl-hexadecanoyl, anteiso-C17) | cytoplasm | 2.7.1.107 | Klebsiella_aerogenes_G7__.RAST.CDS.3722 | -
IAPDGK: anteisopentadecanoyl-Diacylglycerol kinase | 1,2-Dianteisopentadecanoyl-sn-glycerol + ATP => ADP + H+ + 1,2-dianteisopentadecanoyl-sn-glycerol 3-phosphate (12-methyl-tetradecanoyl, anteiso-C15) | cytoplasm | 2.7.1.107 | Klebsiella_aerogenes_G7__.RAST.CDS.3722 | -
IHDGK: isoheptadecanoyl-Diacylglycerol kinase | 1,2-Diisoheptadecanoyl-sn-glycerol + ATP => ADP + H+ + 1,2-diisoheptadecanoyl-sn-glycerol 3-phosphate (15-methyl-hexadecanoyl, iso-C17) | cytoplasm | 2.7.1.107 | Klebsiella_aerogenes_G7__.RAST.CDS.3722 | -
IHXDGK: isohexadecanoyl-Diacylglycerol kinase | 1,2-Diisohexadecanoyl-sn-glycerol + ATP => ADP + H+ + 1,2-diisohexadecanoyl-sn-glycerol 3-phosphate (14-methyl-pentadecanoyl, iso-C16) | cytoplasm | 2.7.1.107 | Klebsiella_aerogenes_G7__.RAST.CDS.3722 | -
IPDGK: isopentadecanoyl-Diacylglycerol kinase | 1,2-Diisopentadecanoyl-sn-glycerol + ATP => ADP + H+ + 1,2-diisopentadecanoyl-sn-glycerol 3-phosphate (13-methyl-tetradecanoyl, iso-C15) | cytoplasm | 2.7.1.107 | Klebsiella_aerogenes_G7__.RAST.CDS.3722 | -
ITDGK: isotetradecanoyl-Diacylglycerol kinase | 1,2-Diisotetradecanoyl-sn-glycerol + ATP => ADP + H+ + 1,2-diisotetradecanoyl-sn-glycerol 3-phosphate (12-methyl-tridecanoyl, iso-C14) | cytoplasm | 2.7.1.107 | Klebsiella_aerogenes_G7__.RAST.CDS.3722 | -
LPLIPAL1E120: Lysophospholipase L1 (2-acylglycerophosphoethanolamine, n-C12:0) | 1-Acyl-sn-glycero-3-phosphoethanolamine (n-C12:0) + H2O => laurate + sn-Glycero-3-phosphoethanolamine + H+ | cytoplasm | 3.1.1.5 | Klebsiella_aerogenes_G7__.RAST.CDS.3904 | -
GPDDA2: Glycerophosphodiester phosphodiesterase (Glycerophosphoethanolamine) | sn-Glycero-3-phosphoethanolamine + H2O => Ethanolamine + Glycerol 3-phosphate + H+ | cytoplasm | 3.1.4.46 | Klebsiella_aerogenes_G7__.RAST.CDS.4322 or Klebsiella_aerogenes_G7__.RAST.CDS.3015 or Klebsiella_aerogenes_G7__.RAST.CDS.199 | -
LPLIPAL1E140: Lysophospholipase L1 (2-acylglycerophosphoethanolamine, n-C14:0) | 1-Acyl-sn-glycero-3-phosphoethanolamine (n-C14:0) + H2O => sn-Glycero-3-phosphoethanolamine + H+ + tetradecanoate (n-C14:0) | cytoplasm | 3.1.1.5 | Klebsiella_aerogenes_G7__.RAST.CDS.3904 | -
LPLIPAL1E141: Lysophospholipase L1 (2-acylglycerophosphoethanolamine, n-C14:1) | 1-Acyl-sn-glycero-3-phosphoethanolamine (n-C14:1) + H2O => sn-Glycero-3-phosphoethanolamine + H+ + tetradecenoate (n-C14:1) | cytoplasm | 3.1.1.5 | Klebsiella_aerogenes_G7__.RAST.CDS.3904 | -
LPLIPAL1E160: Lysophospholipase L1 (2-acylglycerophosphoethanolamine, n-C16:0) | 1-Acyl-sn-glycero-3-phosphoethanolamine (n-C16:0) + H2O => sn-Glycero-3-phosphoethanolamine + H+ + Hexadecanoate (n-C16:0) | cytoplasm | 3.1.1.5 | Klebsiella_aerogenes_G7__.RAST.CDS.3904 | -
LPLIPAL1E161: Lysophospholipase L1 (2-acylglycerophosphoethanolamine, n-C16:1) | 1-Acyl-sn-glycero-3-phosphoethanolamine (n-C16:1) + H2O => sn-Glycero-3-phosphoethanolamine + H+ + Hexadecenoate (n-C16:1) | cytoplasm | 3.1.1.5 | Klebsiella_aerogenes_G7__.RAST.CDS.3904 | -
LPLIPAL1E180: Lysophospholipase L1 (2-acylglycerophosphoethanolamine, n-C18:0) | 1-Acyl-sn-glycero-3-phosphoethanolamine (n-C18:0) + H2O => sn-Glycero-3-phosphoethanolamine + H+ + octadecanoate (n-C18:0) | cytoplasm | 3.1.1.5 | Klebsiella_aerogenes_G7__.RAST.CDS.3904 | -
LPLIPAL1E181: Lysophospholipase L1 (2-acylglycerophosphoethanolamine, n-C18:1) | 1-Acyl-sn-glycero-3-phosphoethanolamine (n-C18:1) + H2O => sn-Glycero-3-phosphoethanolamine + H+ + octadecenoate (n-C18:1) | cytoplasm | 3.1.1.5 | Klebsiella_aerogenes_G7__.RAST.CDS.3904 | -
LPLIPAL1G120: Lysophospholipase L1 (2-acylglycerophosphoglycerol, n-C12:0) | 1-Acyl-sn-glycero-3-phosphoglycerol (n-C12:0) + H2O => laurate + Glycerophosphoglycerol + H+ | cytoplasm | 3.1.1.5 | Klebsiella_aerogenes_G7__.RAST.CDS.3904 | -
GPDDA4: Glycerophosphodiester phosphodiesterase (Glycerophosphoglycerol) | Glycerophosphoglycerol + H2O => Glycerol 3-phosphate + Glycerol + H+ | cytoplasm | 3.1.4.46 | Klebsiella_aerogenes_G7__.RAST.CDS.3015 or Klebsiella_aerogenes_G7__.RAST.CDS.4322 or Klebsiella_aerogenes_G7__.RAST.CDS.199 | -
LPLIPAL1G140: Lysophospholipase L1 (2-acylglycerophosphoglycerol, n-C14:0) | 1-Acyl-sn-glycero-3-phosphoglycerol (n-C14:0) + H2O => Glycerophosphoglycerol + H+ + tetradecanoate (n-C14:0) | cytoplasm | 3.1.1.5 | Klebsiella_aerogenes_G7__.RAST.CDS.3904 | -
LPLIPAL1G141: Lysophospholipase L1 (2-acylglycerophosphoglycerol, n-C14:1) | 1-Acyl-sn-glycero-3-phosphoglycerol (n-C14:1) + H2O => Glycerophosphoglycerol + H+ + tetradecenoate (n-C14:1) | cytoplasm | 3.1.1.5 | Klebsiella_aerogenes_G7__.RAST.CDS.3904 | -
LPLIPAL1G160: Lysophospholipase L1 (2-acylglycerophosphoglycerol, n-C16:0) | 1-Acyl-sn-glycero-3-phosphoglycerol (n-C16:0) + H2O => Glycerophosphoglycerol + H+ + Hexadecanoate (n-C16:0) | cytoplasm | 3.1.1.5 | Klebsiella_aerogenes_G7__.RAST.CDS.3904 | -
LPLIPAL1G161: Lysophospholipase L1 (2-acylglycerophosphoglycerol, n-C16:1) | 1-Acyl-sn-glycero-3-phosphoglycerol (n-C16:1) + H2O => Glycerophosphoglycerol + H+ + Hexadecenoate (n-C16:1) | cytoplasm | 3.1.1.5 | Klebsiella_aerogenes_G7__.RAST.CDS.3904 | -
LPLIPAL1G180: Lysophospholipase L1 (2-acylglycerophosphoglycerol, n-C18:0) | 1-Acyl-sn-glycero-3-phosphoglycerol (n-C18:0) + H2O => Glycerophosphoglycerol + H+ + octadecanoate (n-C18:0) | cytoplasm | 3.1.1.5 | Klebsiella_aerogenes_G7__.RAST.CDS.3904 | -
LPLIPAL1G181: Lysophospholipase L1 (2-acylglycerophosphoglycerol, n-C18:1) | 1-Acyl-sn-glycero-3-phosphoglycerol (n-C18:1) + H2O => Glycerophosphoglycerol + H+ + octadecenoate (n-C18:1) | cytoplasm | 3.1.1.5 | Klebsiella_aerogenes_G7__.RAST.CDS.3904 | -
LPLIPAL2A120: Lysophospholipase L2 (2-acylglycerophosphotidate, n-C12:0) | 2-dodecanoyl-sn-glycerol 3-phosphate + H2O => laurate + Glycerol 3-phosphate + 2 H+ | cytoplasm | 3.1.1.5 | Klebsiella_aerogenes_G7__.RAST.CDS.3904 | -
LPLIPAL2A140: Lysophospholipase L2 (2-acylglycerophosphotidate, n-C14:0) | 2-tetradecanoyl-sn-glycerol 3-phosphate + H2O => Glycerol 3-phosphate + 2 H+ + tetradecanoate (n-C14:0) | cytoplasm | 3.1.1.5 | Klebsiella_aerogenes_G7__.RAST.CDS.3904 | -
LPLIPAL2A141: Lysophospholipase L2 (2-acylglycerophosphotidate, n-C14:1) | 2-tetradec-7-enoyl-sn-glycerol 3-phosphate + H2O => Glycerol 3-phosphate + 2 H+ + tetradecenoate (n-C14:1) | cytoplasm | 3.1.1.5 | Klebsiella_aerogenes_G7__.RAST.CDS.3904 | -
LPLIPAL2A160: Lysophospholipase L2 (2-acylglycerophosphotidate, n-C16:0) | 2-hexadecanoyl-sn-glycerol 3-phosphate + H2O => Glycerol 3-phosphate + 2 H+ + Hexadecanoate (n-C16:0) | cytoplasm | 3.1.1.5 | Klebsiella_aerogenes_G7__.RAST.CDS.3904 | -
LPLIPAL2A161: Lysophospholipase L2 (2-acylglycerophosphotidate, n-C16:1) | 2-hexadec-9-enoyl-sn-glycerol 3-phosphate + H2O => Glycerol 3-phosphate + 2 H+ + Hexadecenoate (n-C16:1) | cytoplasm | 3.1.1.5 | Klebsiella_aerogenes_G7__.RAST.CDS.3904 | -
LPLIPAL2A180: Lysophospholipase L2 (2-acylglycerophosphotidate, n-C18:0) | 2-octadecanoyl-sn-glycerol 3-phosphate + H2O => Glycerol 3-phosphate + 2 H+ + octadecanoate (n-C18:0) | cytoplasm | 3.1.1.5 | Klebsiella_aerogenes_G7__.RAST.CDS.3904 | -
LPLIPAL2A181: Lysophospholipase L2 (2-acylglycerophosphotidate, n-C18:1) | 2-octadec-11-enoyl-sn-glycerol 3-phosphate + H2O => Glycerol 3-phosphate + 2 H+ + octadecenoate (n-C18:1) | cytoplasm | 3.1.1.5 | Klebsiella_aerogenes_G7__.RAST.CDS.3904 | -
LPLIPAL2E120: Lysophospholipase L2 (2-acylglycerophosphoethanolamine, n-C12:0) | 2-Acyl-sn-glycero-3-phosphoethanolamine (n-C12:0) + H2O => laurate + sn-Glycero-3-phosphoethanolamine + H+ | cytoplasm | 3.1.1.5 | Klebsiella_aerogenes_G7__.RAST.CDS.3904 | -
LPLIPAL2E140: Lysophospholipase L2 (2-acylglycerophosphoethanolamine, n-C14:0) | 2-Acyl-sn-glycero-3-phosphoethanolamine (n-C14:0) + H2O => sn-Glycero-3-phosphoethanolamine + H+ + tetradecanoate (n-C14:0) | cytoplasm | 3.1.1.5 | Klebsiella_aerogenes_G7__.RAST.CDS.3904 | -
LPLIPAL2E141: Lysophospholipase L2 (2-acylglycerophosphoethanolamine, n-C14:1) | 2-Acyl-sn-glycero-3-phosphoethanolamine (n-C14:1) + H2O => sn-Glycero-3-phosphoethanolamine + H+ + tetradecenoate (n-C14:1) | cytoplasm | 3.1.1.5 | Klebsiella_aerogenes_G7__.RAST.CDS.3904 | -
LPLIPAL2E160: Lysophospholipase L2 (2-acylglycerophosphoethanolamine, n-C16:0) | 2-Acyl-sn-glycero-3-phosphoethanolamine (n-C16:0) + H2O => sn-Glycero-3-phosphoethanolamine + H+ + Hexadecanoate (n-C16:0) | cytoplasm | 3.1.1.5 | Klebsiella_aerogenes_G7__.RAST.CDS.3904 | -
LPLIPAL2E161: Lysophospholipase L2 (2-acylglycerophosphoethanolamine, n-C16:1) | 2-Acyl-sn-glycero-3-phosphoethanolamine (n-C16:1) + H2O => sn-Glycero-3-phosphoethanolamine + H+ + Hexadecenoate (n-C16:1) | cytoplasm | 3.1.1.5 | Klebsiella_aerogenes_G7__.RAST.CDS.3904 | -
LPLIPAL2E180: Lysophospholipase L2 (2-acylglycerophosphoethanolamine, n-C18:0) | 2-Acyl-sn-glycero-3-phosphoethanolamine (n-C18:0) + H2O => sn-Glycero-3-phosphoethanolamine + H+ + octadecanoate (n-C18:0) | cytoplasm | 3.1.1.5 | Klebsiella_aerogenes_G7__.RAST.CDS.3904 | -
LPLIPAL2E181: Lysophospholipase L2 (2-acylglycerophosphoethanolamine, n-C18:1) | 2-Acyl-sn-glycero-3-phosphoethanolamine (n-C18:1) + H2O => sn-Glycero-3-phosphoethanolamine + H+ + octadecenoate (n-C18:1) | cytoplasm | 3.1.1.5 | Klebsiella_aerogenes_G7__.RAST.CDS.3904 | -
LPLIPAL2G120: Lysophospholipase L2 (2-acylglycerophosphoglycerol, n-C12:0) | 2-Acyl-sn-glycero-3-phosphoglycerol (n-C12:0) + H2O => laurate + Glycerophosphoglycerol + H+ | cytoplasm | 3.1.1.5 | Klebsiella_aerogenes_G7__.RAST.CDS.3904 | -
LPLIPAL2G140: Lysophospholipase L2 (2-acylglycerophosphoglycerol, n-C14:0) | 2-Acyl-sn-glycero-3-phosphoglycerol (n-C14:0) + H2O => Glycerophosphoglycerol + H+ + tetradecanoate (n-C14:0) | cytoplasm | 3.1.1.5 | Klebsiella_aerogenes_G7__.RAST.CDS.3904 | -
LPLIPAL2G141: Lysophospholipase L2 (2-acylglycerophosphoglycerol, n-C14:1) | 2-Acyl-sn-glycero-3-phosphoglycerol (n-C14:1) + H2O => Glycerophosphoglycerol + H+ + tetradecenoate (n-C14:1) | cytoplasm | 3.1.1.5 | Klebsiella_aerogenes_G7__.RAST.CDS.3904 | -
LPLIPAL2G160: Lysophospholipase L2 (2-acylglycerophosphoglycerol, n-C16:0) | 2-Acyl-sn-glycero-3-phosphoglycerol (n-C16:0) + H2O => Glycerophosphoglycerol + H+ + Hexadecanoate (n-C16:0) | cytoplasm | 3.1.1.5 | Klebsiella_aerogenes_G7__.RAST.CDS.3904 | -
LPLIPAL2G161: Lysophospholipase L2 (2-acylglycerophosphoglycerol, n-C16:1) | 2-Acyl-sn-glycero-3-phosphoglycerol (n-C16:1) + H2O => Glycerophosphoglycerol + H+ + Hexadecenoate (n-C16:1) | cytoplasm | 3.1.1.5 | Klebsiella_aerogenes_G7__.RAST.CDS.3904 | -
LPLIPAL2G180: Lysophospholipase L2 (2-acylglycerophosphoglycerol, n-C18:0) | 2-Acyl-sn-glycero-3-phosphoglycerol (n-C18:0) + H2O => Glycerophosphoglycerol + H+ + octadecanoate (n-C18:0) | cytoplasm | 3.1.1.5 | Klebsiella_aerogenes_G7__.RAST.CDS.3904 | -
LPLIPAL2G181: Lysophospholipase L2 (2-acylglycerophosphoglycerol, n-C18:1) | 2-Acyl-sn-glycero-3-phosphoglycerol (n-C18:1) + H2O => Glycerophosphoglycerol + H+ + octadecenoate (n-C18:1) | cytoplasm | 3.1.1.5 | Klebsiella_aerogenes_G7__.RAST.CDS.3904 | -